urea cycle

Organism: Zea mays
Source: CornCyc table of 20230103 (computationally predicted pathway/genome database)

Reactions in order:
1. 2 ATP + hydrogen carbonate + ammonium => 2 ADP + phosphate + carbamoyl phosphate + 2 H+ (EC 6.3.4.16; RXN-13202)
   no enzyme is linked to this step in the database
2. L-ornithine + carbamoyl phosphate <=> H+ + L-citrulline + phosphate (EC 2.1.3.3; ORNCARBAMTRANSFER-RXN)
   enzyme: ornithine carbamoyltransferase, encoded by Zm00001eb001310, Zm00001eb001330, Zm00001eb126200, Zm00001eb188330, Zm00001eb216710, Zm00001eb252020, Zm00001eb255250, Zm00001eb257230, Zm00001eb403320, Zm00001eb419090
   follows step 5
3. L-aspartate + L-citrulline + ATP => H+ + L-arginino-succinate + diphosphate + AMP (EC 6.3.4.5; ARGSUCCINSYN-RXN)
   enzyme: argininosuccinate synthase, encoded by Zm00001eb411740
4. L-arginino-succinate => L-arginine + fumarate (EC 4.3.2.1; ARGSUCCINLYA-RXN)
   enzyme: argininosuccinate lyase, encoded by Zm00001eb396370
5. H2O + L-arginine => urea + L-ornithine (EC 3.5.3.1; ARGINASE-RXN)
   enzyme: arginase, encoded by Zm00001eb418690

Genes (13): Zm00001eb001310, Zm00001eb001330, Zm00001eb126200, Zm00001eb188330, Zm00001eb216710, Zm00001eb252020, Zm00001eb255250, Zm00001eb257230, Zm00001eb403320, Zm00001eb419090, Zm00001eb411740, Zm00001eb396370, Zm00001eb418690

Identifier: PWY-4984
Synonyms: Krebs ornithine cycle; Krebs-Henseleit cycle
Pathway class: Nitrogen Compound Metabolism
Evidence in the reference record: computational

Summary (from the reference record of this pathway):
General background: L-arginine is an essential protein amino acid which is involved in a variety of vital cellular and developmental functions and is metabolized in several pathways, e.g. in the urea cycle (this pathway). Arginine contributes to the biosynthesis of polyamines (compare superpathway of polyamine biosynthesis), represents a storage and transport form of nitrogen and is a precursor for the formation of the signaling molecule nitric oxide (NO) (see citrulline-nitric oxide cycle) [PMID 13958361]. It has been shown that in plants arginine embodies the highest amount of free amino acid nitrogen which can reach up to 50% in developing seedlings [PMID 16666818]. In this cycle urea is formed from two amino groups stemming from arginine and ammonia. In comparison to ammonia urea is a rather nontoxic compound and may serve as storage compound for recyclable nitrogen. About the pathway: Most but not all enzymes involved in the urea cycle have been characterized in plants. While information about argininosuccinate synthase and carbamoyl phosphate synthase (ammonia) remains sparse the three residual enzymes, ornithine carbamoyltransferase, argininosuccinate lyase and arginase have been distinguished in Arabidopsis thaliana. The cDNA encoding for ornithine carbamoyltransferase (OTC) catalyzing the formation of citrulline has been identified from a T-DNA-tagged mutant [PMID 10561504] and the argininosuccinate lyase, the enzyme that reversibly converts argininosuccinate to arginine and fumarate has been partially purified from Arabidopsis [PMID 17651442]. The last step in the pathway the hydrolyzation of arginine to form ornithine under the liberation of urea is catalyzed by arginase. The enzymatic activity has bee confirmed by functional complementation of an arginase-deficient yeast mutant [PMID 7770544]. Arginase has been localized to mitochondria in soybean [PMID 10787060] which is also expected to be the case for other plants. Therefore arginine must enter the mitochondrion for further metabolization (e.g. arginase), and the resulting ornithine is exported from this organelle indicating the existence of amino acid transporters involved in the pathway. Recently mitochondrial transporters specific for arginine have been found and characterized in Arabidopsis supporting the current view of the pathway [PMID 16730327].
